Pyrimidine degradation in Desulfonema limicola 5ac10

Genome GCF_017377355.1 (Thermodesulfobacteriota); 4 of 7 orthologous groups present.

- PncA, Ureidoacrylate amidohydrolase (COG1335; EC 3.5.1.110): dnl_RS16340 (WP_207687312.1, 179 aa), dnl_RS21850 (WP_207688339.1, 265 aa)
  (1) (Z)-3-ureidoacrylate + H2O + H(+) = (Z)-3-aminoacrylate + NH4(+) + CO2. (2) (Z)-2-methylureidoacrylate + H2O + H(+) = (Z)-2-methylaminoacrylate + NH4(+) + CO2
- RidA, Enamine deaminase RidA (COG0251; EC 3.5.99.10): dnl_RS24165 (WP_207688758.1, 127 aa)
  (1) 2-iminobutanoate + H2O = 2-oxobutanoate + NH4(+). (2) 2-iminopropanoate + H2O = pyruvate + NH4(+)
- NfnB, Malonic semialdehyde reductase (COG0778; EC 1.1.1.298): dnl_RS05835 (WP_207690817.1, 180 aa), dnl_RS08720 (WP_207691346.1, 440 aa), dnl_RS22745 (WP_207688504.1, 224 aa), dnl_RS24925 (WP_207688893.1, 263 aa)
  3-hydroxypropanoate + NADP(+) = 3-oxopropanoate + NADPH + H(+)
- RutF, NADH-flavin reductase (COG1853; EC 1.5.1.42): dnl_RS20430 (WP_207688074.1, 188 aa), dnl_RS28045 (WP_207689514.1, 157 aa)
  FMNH2 + NAD(+) = FMN + NADH + 2 H(+)
Not found in this genome: SsuD (COG2141), YdfG (COG4221), UraA (COG2233)
